Acylcarnitine (10E,13E)-Nonadeca-10,13-dienoylcarnitine (SMP0124357, PW125813)

Organism: Homo sapiens
Category: Metabolite Pathway / Metabolic

Description:
(10E,13E)-Nonadeca-10,13-dienoylcarnitine is an acylcarnitine. The general role of acylcarnitines is to transport acyl-groups, organic acids and fatty acids, from the cytoplasm into the mitochondria so that they can be broken down to produce energy. As part of this process, (10E,13E)-Nonadeca-10,13-dienoic acid is first transported into the cell via the long-chain fatty acid transport protein 1 (FATP1). Once inside the cell it undergoes a reaction to form an acyl-CoA derivative called (10E,13E)-Nonadeca-10,13-dienoyl-CoA. This reaction is facilitated by the long-chain fatty-acid CoA ligase 1 protein, which adds a CoA moiety to appropriate acyl groups. Many acyl-CoA groups will then further react with other zwitterionic compounds such as carnitine (to form acylcarnitines) and amino acids (to form acyl amides). The carnitine needed to form acylcarnitines inside the cell is transported into the cell by the organic cation/carnitine transporter 2. In forming an acylcarnitine derivative, (10E,13E)-Nonadeca-10,13-dienoyl-CoA reacts with L-carnitine to form (10E,13E)-Nonadeca-10,13-dienoylcarnitine. This reaction is catalyzed by carnitine O-palmitoyltransferase. This enzyme resides in the mitochondrial outer membrane. While this reaction takes place, the (10E,13E)-Nonadeca-10,13-dienoylcarnitine is moved into the mitochondrial intermembrane space. Following the reaction, the newly synthesized acylcarnitine is transported into the mitochondrial matrix by a mitochondrial carnitine/acylcarnitine carrier protein found in the mitochondrial inner membrane. Once in the matrix, (10E,13E)-Nonadeca-10,13-dienoylcarnitine can react with the carnitine O-palmitoyltransferase 2 enzyme found in the mitochondrial inner membrane to once again form (10E,13E)-Nonadeca-10,13-dienoyl-CoA and L-carnitine. (10E,13E)-Nonadeca-10,13-dienoyl-CoA then enters into the mitochondrial beta-oxidation pathway to form aceytl-CoA. Acetyl-CoA can go on to enter the TCA cycle, or it can react with L-carnitine to form L-acetylcarnitine in a reaction catalyzed by Carnitine O-acetyltransferase. This reaction can occur in both directions, and L-acetylcarnitine and CoA can react to form acetyl-CoA and L-carnitine in certain circumstances. Finally, acetyl-CoA in the cytosol can be catalyzed by acetyl-CoA carboxylase 1 to form malonyl-CoA, which inhibits the action of carnitine O-palmitoyltransferase 1, thereby preventing (10E,13E)-Nonadeca-10,13-dienoylcarnitine from forming and thereby preventing it from being transported into the mitochondria.

Proteins:
Carnitine O-palmitoyltransferase 1, liver isoform (CPT1A, P50416); Long-chain fatty acid transport protein 1 (SLC27A1, Q6PCB7); Mitochondrial carnitine/acylcarnitine carrier protein (SLC25A20, O43772); Long-chain-fatty-acid--CoA ligase 1 (ACSL1, P33121); Acetyl-CoA carboxylase 1 (ACACA, Q13085); Malonyl-CoA decarboxylase, mitochondrial (MLYCD, O95822); Carnitine O-palmitoyltransferase 2, mitochondrial (CPT2, P23786); Carnitine O-acetyltransferase (CRAT, P43155); Transporter

Genes in the diagram:
SLC22A5

Compounds and other labels in the diagram:
Acetyl-CoA; Adenosine monophosphate; Adenosine triphosphate; Biotin; Carbon dioxide; Coenzyme A; Fatty Acids; L-Acetylcarnitine; L-Carnitine; Magnesium; Malonyl-CoA; Manganese; Pyrophosphate

Reactions among these elements:
1. Malonyl-CoA => Acetyl-CoA + Carbon dioxide; enzyme: Malonyl-CoA decarboxylase, mitochondrial (MLYCD)
2. Acetyl-CoA + L-Carnitine <=> L-Acetylcarnitine + Coenzyme A; enzyme: Carnitine O-acetyltransferase (CRAT)
3. L-Acetylcarnitine + L-Carnitine => Acetyl-CoA + Coenzyme A; enzyme: Carnitine O-acetyltransferase (CRAT)
4. Acetyl-CoA => Malonyl-CoA; enzyme: Acetyl-CoA carboxylase 1 (ACACA)

References:
PMID 1607358, PMID 8584017, PMID 14702039, PMID 12189492, PMID 7892212